A KEGG organism pathway
Organism: Variovorax boronicumulans (Prokaryotes > Bacteria > Betaproteobacteria > Variovorax)
The steps and any description are KEGG's general ones. This genome's genes are matched to them by orthology.

Genes:
* CKY39_10915: channel protein TolC [K12340]
* CKY39_19180: transporter [K12340]
* CKY39_24325: channel protein TolC [K12340]
* gspD (CKY39_05395): type II secretion system protein GspD [K02453]
* gspF (CKY39_05385): type II secretion system protein GspF [K02455]
* gspG (CKY39_05435): type II secretion system protein GspG [K02456]
* gspH (CKY39_05430): type II secretion system protein GspH [K02457]
* gspI (CKY39_05425): type II secretion system protein GspI [K02458]
* CKY39_05420: general secretion pathway protein J [K02459]
* CKY39_05415: general secretion pathway protein GspK [K02460]
* CKY39_05410: general secretion pathway protein GspL [K02461]
* CKY39_05405: general secretion pathway protein GspM [K02462]
* CKY39_05390: type II secretion system protein GspE [K02454; EC 7.4.2.8]
* CKY39_06750: type II secretion system protein E [K02454; EC 7.4.2.8]
* secD (CKY39_32065): protein translocase subunit SecD [K03072]
* secF (CKY39_32060): protein translocase subunit SecF [K03074]
* CKY39_03195: preprotein translocase subunit SecE [K03073]
* CKY39_22805: preprotein translocase subunit SecG [K03075]
* CKY39_31460: preprotein translocase subunit SecY [K03076]
* CKY39_32070: preprotein translocase subunit YajC [K03210]
* CKY39_33020: membrane protein insertase YidC [K03217]
* CKY39_06920: preprotein translocase subunit SecA [K03070; EC 7.4.2.8]
* CKY39_27510: signal recognition particle-docking protein FtsY [K03110]
* CKY39_07290: protein-export chaperone SecB [K03071]
* CKY39_04820: signal recognition particle protein [K03106; EC 3.6.5.4]
* CKY39_05985: twin-arginine translocase subunit TatA [K03116]
* tatB (CKY39_05990): twin-arginine translocase subunit TatB [K03117]
* tatC (CKY39_05995): twin-arginine translocase subunit TatC [K03118]
* CKY39_01245: type VI secretion system tip protein VgrG [K11904]
* CKY39_03040: type VI secretion system tip protein VgrG [K11904]
* CKY39_17115: type VI secretion system tip protein VgrG [K11904]
* CKY39_31555: type VI secretion system tip protein VgrG [K11904]
* CKY39_01215: Hcp1 family type VI secretion system effector [K11903]
* CKY39_03080: type VI secretion system tube protein Hcp [K11903]
* CKY39_31605: type VI secretion system tube protein Hcp [K11903]
* CKY39_01290: type VI secretion system lipoprotein TssJ [K11906]
* CKY39_03100: type VI secretion system lipoprotein TssJ [K11906]
* icmF (CKY39_01305): type VI secretion system membrane subunit TssM [K11891]
* icmF (CKY39_02965): type VI secretion system membrane subunit TssM [K11891]
* icmF (CKY39_16620): type VI secretion system membrane subunit TssM [K11891]
* icmF (CKY39_31655): type VI secretion system membrane subunit TssM [K11891]
* CKY39_01300: type VI secretion system protein TssL [K11892]
* CKY39_02960: type VI secretion system protein TssL [K11892]
* CKY39_16615: type VI secretion system protein TssL [K11892]
* CKY39_31635: DotU family type IV/VI secretion system protein [K11892]
* clpV (CKY39_01240): type VI secretion system ATPase TssH [K11907]
* clpV (CKY39_03035): type VI secretion system ATPase TssH [K11907]
* clpV (CKY39_16610): type VI secretion system ATPase TssH [K11907]
* clpV (CKY39_31585): type VI secretion system ATPase TssH [K11907]

Compounds on the reference map, across all species:
ATP

This pathway is Bacterial secretion system - Variovorax boronicumulans.
KEGG pathway vbo03070
Class: Environmental Information Processing > Membrane transport

Gram-negative bacteria secrete a wide range of proteins whose functions include biogenesis of organelles, such as pilli and flagella, nutrient acquisition, virulence, and efflux of drugs and other toxins. Six distinct secretion systems have been shown to mediate protein export through the inner and outer membranes of Gram-negative bacteria. These pathways are highly conserved throughout the Gram-negative bacterial species. In Gram-positive bacteria, secreted proteins are commonly translocated across the single membrane by the Sec pathway or the two-arginine (Tat) pathway.
